Tyrosine, Tryptophan, and Phenylalanine Metabolism in Saccharomonospora azurea NA 128
Subsystem of EMBL GEMs Saccharomonospora azurea NA 128, a genome-scale metabolic model of Saccharomonospora azurea NA 128. It holds 20 reactions and 21 genes.
The model file names no subsystems; reactions are grouped by the subsystem or pathway that their identifiers have in BiGG, VMH, KEGG or MetaCyc, so a group may be only a fragment of its pathway.

reaction | equation | compartment | EC | gene rule | PMID
3-deoxy-D-arabino-heptulosonate 7-phosphate synthetase | D-Erythrose 4-phosphate + H2O + Phosphoenolpyruvate -> 2-Dehydro-3-deoxy-D-arabino-heptonate 7-phosphate + Phosphate | cytosol | 2.5.1.54 | WP_005439545.1 or WP_005440166.1 | -
3-dehydroquinate synthase | 2-Dehydro-3-deoxy-D-arabino-heptonate 7-phosphate -> 3-Dehydroquinate + Phosphate | cytosol | 4.2.3.4 | WP_005437438.1 | -
3-dehydroquinate dehydratase, irreversible | 3-Dehydroquinate -> 3-Dehydroshikimate + H2O | cytosol | 4.2.1.10 | WP_005437439.1 | -
Shikimate dehydrogenase | 3-Dehydroshikimate + H+ + NADPH <-> NADP+ + Shikimate | cytosol | 1.1.1.282 | WP_005437412.1 | -
Shikimate kinase | ATP + Shikimate -> ADP + H+ + Shikimate 5-phosphate | cytosol | 2.7.1.71 | WP_005437437.1 | -
3-phosphoshikimate 1-carboxyvinyltransferase | Phosphoenolpyruvate + Shikimate 5-phosphate <-> 5-O-(1-Carboxyvinyl)-3-phosphoshikimate + Phosphate | cytosol | 2.5.1.19 | WP_005439681.1 | -
Chorismate synthase | 5-O-(1-Carboxyvinyl)-3-phosphoshikimate -> Chorismate + Phosphate | cytosol | 4.2.3.5 | WP_082245330.1 | -
Anthranilate synthase | Chorismate + L-Glutamine -> Anthranilate + L-Glutamate + H+ + Pyruvate | cytosol | 4.1.3.27 | WP_037294467.1 | -
Anthranilate phosphoribosyltransferase | Anthranilate + 5-Phospho-alpha-D-ribose 1-diphosphate -> Diphosphate + N-(5-Phospho-D-ribosyl)anthranilate | cytosol | 2.4.2.18 | WP_005444297.1 | -
Phosphoribosylanthranilate isomerase (irreversible) | N-(5-Phospho-D-ribosyl)anthranilate -> 1-(2-Carboxyphenylamino)-1-deoxy-D-ribulose 5-phosphate | cytosol | 5.3.1.24 | WP_005440197.1 | -
Indole-3-glycerol-phosphate synthase | 1-(2-Carboxyphenylamino)-1-deoxy-D-ribulose 5-phosphate + H+ -> C'-(3-Indolyl)-glycerol 3-phosphate + CO2 + H2O | cytosol | 4.1.1.48 | WP_005440181.1 | -
Tryptophan synthase (indoleglycerol phosphate) | C'-(3-Indolyl)-glycerol 3-phosphate + L-Serine -> Glyceraldehyde 3-phosphate + H2O + L-Tryptophan | cytosol | 4.2.1.20 | WP_005440177.1 and WP_005440179.1 | -
Tryptophanase (L-tryptophan) | H2O + L-Tryptophan <-> Indole + Ammonium + Pyruvate | cytosol | 4.1.99.1 | WP_005442042.1 | -
Tryptophan synthase (indole) | Indole + L-Serine -> H2O + L-Tryptophan | cytosol | 4.2.1.20 | WP_005440177.1 and WP_005440179.1 | -
Tryptophan synthase (indoleglycerol phosphate) | C'-(3-Indolyl)-glycerol 3-phosphate -> Glyceraldehyde 3-phosphate + Indole | cytosol | 4.2.1.20 | WP_005440177.1 and WP_005440179.1 | -
Phenylalanine transaminase | 2-Oxoglutarate + L-Phenylalanine <-> L-Glutamate + Phenylpyruvate | cytosol | 2.6.1.9 | WP_005438136.1 or WP_005442534.1 or WP_005443186.1 or WP_005443639.1 | -
Tyrosine transaminase | 2-Oxoglutarate + L-Tyrosine <-> 3-(4-Hydroxyphenyl)pyruvate + L-Glutamate | cytosol | 2.6.1.1, 2.6.1.5, 2.6.1.57 | WP_005438136.1 or WP_005443186.1 or WP_005443639.1 | -
Chorismate mutase | Chorismate -> Prephenate | cytosol | 5.4.99.5 | - | -
Prephenate dehydrogenase | NAD+ + Prephenate -> 3-(4-Hydroxyphenyl)pyruvate + CO2 + NADH | cytosol | 1.3.1.12 | WP_005441923.1 | -
Prephenate dehydratase | H+ + Prephenate -> CO2 + H2O + Phenylpyruvate | cytosol | 4.2.1.91 | WP_005442778.1 | -